IMP biosynthesis via de novo pathway in Siminovitchia acidinfaciens

Class: Purine metabolism. Proteins placed by automatic annotation (unreviewed entries).

Sub-pathway: IMP from 5-formamido-1-(5-phospho-D-ribosyl)imidazole-4-carboxamide
Step 1 of 1: IMP cyclohydrolase (EC 3.5.4.10); phosphoribosylaminoimidazolecarboxamide formyltransferase (EC 2.1.2.3). Genes: purH (D4T97_020045, A0A429XT17)
  IMP + H2O = 5-formamido-1-(5-phospho-D-ribosyl)imidazole-4-carboxamide [RHEA:18445]
  (6R)-10-formyltetrahydrofolate + 5-amino-1-(5-phospho-beta-D-ribosyl)imidazole-4-carboxamide = 5-formamido-1-(5-phospho-D-ribosyl)imidazole-4-carboxamide + (6S)-5,6,7,8-tetrahydrofolate [RHEA:22192]

Sub-pathway: N(1)-(5-phospho-D-ribosyl)glycinamide from 5-phospho-alpha-D-ribose 1-diphosphate
Step 1 of 2: amidophosphoribosyltransferase (EC 2.4.2.14). Genes: purF (D4T97_020060, A0A429XTA0)
  5-phospho-beta-D-ribosylamine + L-glutamate + diphosphate = 5-phospho-alpha-D-ribose 1-diphosphate + L-glutamine + H2O [RHEA:14905]
Step 2 of 2: phosphoribosylamine--glycine ligase (EC 6.3.4.13). Genes: purD (D4T97_020040, A0A429XT25)
  5-phospho-beta-D-ribosylamine + glycine + ATP = N(1)-(5-phospho-beta-D-ribosyl)glycinamide + ADP + phosphate + H(+) [RHEA:17453]

Sub-pathway: N(2)-formyl-N(1)-(5-phospho-D-ribosyl)glycinamide from N(1)-(5-phospho-D-ribosyl)glycinamide (10-formyl THF route)
Step 1 of 1: phosphoribosylglycinamide formyltransferase 1 (EC 2.1.2.2). Genes: purN (D4T97_020050, A0A429XT45)
  N(1)-(5-phospho-beta-D-ribosyl)glycinamide + (6R)-10-formyltetrahydrofolate = N(2)-formyl-N(1)-(5-phospho-beta-D-ribosyl)glycinamide + (6S)-5,6,7,8-tetrahydrofolate + H(+) [RHEA:15053]

Sub-pathway: 5-amino-1-(5-phospho-D-ribosyl)imidazole from N(2)-formyl-N(1)-(5-phospho-D-ribosyl)glycinamide
Step 1 of 2: phosphoribosylformylglycinamidine synthase (EC 6.3.5.3). Genes: purL (D4T97_020065, A0A429XT18), purS (D4T97_020075, A0A429XT58)
  N(2)-formyl-N(1)-(5-phospho-beta-D-ribosyl)glycinamide + L-glutamine + ATP + H2O = 2-formamido-N(1)-(5-O-phospho-beta-D-ribosyl)acetamidine + L-glutamate + ADP + phosphate + H(+) [RHEA:17129]
Step 1 of 2: phosphoribosylformylglycinamidine synthase (EC 6.3.5.3); glutaminase (EC 3.5.1.2). Genes: purQ (D4T97_020070, A0A429XT22)
  N(2)-formyl-N(1)-(5-phospho-beta-D-ribosyl)glycinamide + L-glutamine + ATP + H2O = 2-formamido-N(1)-(5-O-phospho-beta-D-ribosyl)acetamidine + L-glutamate + ADP + phosphate + H(+) [RHEA:17129]
  L-glutamine + H2O = L-glutamate + NH4(+) [RHEA:15889]
Step 2 of 2: phosphoribosylformylglycinamidine cyclo-ligase (EC 6.3.3.1). Genes: purM (D4T97_020055, A0A429XT05)
  2-formamido-N(1)-(5-O-phospho-beta-D-ribosyl)acetamidine + ATP = 5-amino-1-(5-phospho-beta-D-ribosyl)imidazole + ADP + phosphate + H(+) [RHEA:23032]

Sub-pathway: 5-amino-1-(5-phospho-D-ribosyl)imidazole-4-carboxylate from 5-amino-1-(5-phospho-D-ribosyl)imidazole (N5-CAIR route)
Step 1 of 2: 5-(carboxyamino)imidazole ribonucleotide synthase (EC 6.3.4.18). Genes: purK (D4T97_020085, A0A429XT11)
  5-amino-1-(5-phospho-beta-D-ribosyl)imidazole + hydrogencarbonate + ATP = 5-carboxyamino-1-(5-phospho-D-ribosyl)imidazole + ADP + phosphate + 2 H(+) [RHEA:19317]
Step 2 of 2: 5-(carboxyamino)imidazole ribonucleotide mutase (EC 5.4.99.18). Genes: purE (D4T97_020090, A0A429XT62)
  5-carboxyamino-1-(5-phospho-D-ribosyl)imidazole + H(+) = 5-amino-1-(5-phospho-D-ribosyl)imidazole-4-carboxylate [RHEA:13193]

Sub-pathway: 5-amino-1-(5-phospho-D-ribosyl)imidazole-4-carboxamide from 5-amino-1-(5-phospho-D-ribosyl)imidazole-4-carboxylate
Step 1 of 2: phosphoribosylaminoimidazolesuccinocarboxamide synthase (EC 6.3.2.6). Genes: purC (D4T97_000345, A0A429Y6D1)
  5-amino-1-(5-phospho-D-ribosyl)imidazole-4-carboxylate + L-aspartate + ATP = (2S)-2-[5-amino-1-(5-phospho-beta-D-ribosyl)imidazole-4-carboxamido]succinate + ADP + phosphate + 2 H(+) [RHEA:22628]
Step 2 of 2: adenylosuccinate lyase (EC 4.3.2.2). Genes: purB (D4T97_020080, A0A429XT24)
  N(6)-(1,2-dicarboxyethyl)-AMP = fumarate + AMP [RHEA:16853]
  (2S)-2-[5-amino-1-(5-phospho-beta-D-ribosyl)imidazole-4-carboxamido]succinate = 5-amino-1-(5-phospho-beta-D-ribosyl)imidazole-4-carboxamide + fumarate [RHEA:23920]

Sub-pathway: formate from 10-formyl-5,6,7,8-tetrahydrofolate
Step 1 of 1: formyltetrahydrofolate deformylase (EC 3.5.1.10). Genes: purU (D4T97_006845, A0A429Y4W4)
  (6R)-10-formyltetrahydrofolate + H2O = (6S)-5,6,7,8-tetrahydrofolate + formate + H(+) [RHEA:19833]
